Nicotinate and nicotinamide metabolism - Pseudobacillus badius
KEGG pathway bbad00760
Organism: Pseudobacillus badius (Prokaryotes > Bacteria > Bacilli > Pseudobacillus)
Projected from a reference pathway through KEGG orthologs, so not all of it need apply to this organism.
Class: Metabolism > Metabolism of cofactors and vitamins

NAD biosynthesis, aspartate => quinolinate => NAD (module M00115, complete in this genome):
1) L-Aspartate => Iminoaspartate. L-Aspartate + Oxygen <=> Iminoaspartate + Hydrogen peroxide (R00481, EC 1.4.3.16). Catalysed by L-aspartate oxidase: nadB (K7T73_13940).
2) Iminoaspartate => Quinolinate. Quinolinate + 2 H2O + Orthophosphate <=> Iminoaspartate + Glycerone phosphate (R04292, EC 2.5.1.72). Catalysed by quinolinate synthase: nadA (K7T73_13930).
3) Quinolinate => Nicotinate D-ribonucleotide. Nicotinate D-ribonucleotide + Diphosphate + CO2 <=> Quinolinate + 5-Phospho-alpha-D-ribose 1-diphosphate (R03348, EC 2.4.2.19). Catalysed by nicotinate-nucleotide pyrophosphorylase (carboxylating): nadC (K7T73_13935).
4) Nicotinate D-ribonucleotide <=> Deamino-NAD+. ATP + Nicotinate D-ribonucleotide <=> Diphosphate + Deamino-NAD+ (R03005, EC 2.7.7.18). Catalysed by nicotinate-nucleotide adenylyltransferase: K7T73_13590.
5) Deamino-NAD+ => NAD+. ATP + Deamino-NAD+ + Ammonia <=> AMP + Diphosphate + NAD+ (R00189, EC 6.3.1.5). Catalysed by NAD+ synthase: nadE (K7T73_02210).

Further reactions:
Succinate semialdehyde => Succinate. Succinate semialdehyde + NAD+ + H2O <=> Succinate + NADH + H+ (R00713, EC 1.2.1.16). Catalysed by succinate-semialdehyde dehydrogenase / glutarate-semialdehyde dehydrogenase: K7T73_16030.
Succinate semialdehyde => Succinate. Succinate semialdehyde + NADP+ + H2O <=> Succinate + NADPH + H+ (R00714, EC 1.2.1.16, 1.2.1.79). Catalysed by succinate-semialdehyde dehydrogenase / glutarate-semialdehyde dehydrogenase: K7T73_16030.
Nicotinate D-ribonucleotide <=> Nicotinate. Nicotinate D-ribonucleotide + Diphosphate + ADP + Orthophosphate <=> Nicotinate + 5-Phospho-alpha-D-ribose 1-diphosphate + ATP + H2O + H+ (R01724, EC 6.3.4.21). Catalysed by nicotinate phosphoribosyltransferase: K7T73_02205, K7T73_05055.
Nicotinate D-ribonucleoside <=> Nicotinate. Nicotinate D-ribonucleoside + Orthophosphate <=> Nicotinate + alpha-D-Ribose 1-phosphate + H+ (R02295, EC 2.4.2.1). Catalysed by purine-nucleoside phosphorylase: K7T73_11890; purine-nucleoside phosphorylase: deoD (K7T73_11165).
Nicotinamide D-ribonucleotide <=> NAD+. ATP + Nicotinamide D-ribonucleotide <=> Diphosphate + NAD+ (R00137, EC 2.7.7.18). Catalysed by nicotinate-nucleotide adenylyltransferase: K7T73_13590.
NAD+ => NADP+. ATP + NAD+ <=> ADP + NADP+ (R00104, EC 2.7.1.23). Catalysed by NAD+ kinase: K7T73_04165, K7T73_14845.
Nicotinamide-beta-riboside <=> Nicotinamide. Nicotinamide-beta-riboside + Orthophosphate <=> Nicotinamide + alpha-D-Ribose 1-phosphate (R02294, EC 2.4.2.1). Catalysed by purine-nucleoside phosphorylase: K7T73_11890; purine-nucleoside phosphorylase: deoD.

Modules complete in this genome:
NAD biosynthesis, aspartate => quinolinate => NAD (M00115)
